A KEGG organism pathway
Organism: Halalkaliarchaeum sp. AArc-CO (Prokaryotes > Archaea > Methanobacteriota > Halalkaliarchaeum)
Genes are placed on KEGG's reference pathway by orthology. The organism may not use every step.

Genes:
- eRF1-2 (AArcCO_3019): Peptide chain release factor eRF1 [K03265]
- pelA (AArcCO_1854): Release factor eRF1 [K06965]

Name of this pathway: mRNA surveillance pathway - Halalkaliarchaeum sp. AArc-CO
KEGG pathway haaa03015
Class: Genetic Information Processing > Translation
